Gut microbiome atlas model msp_0901: Valine, leucine and isoleucine biosynthesis
Organism: unclassified Blautia (metagenomic species pangenome msp_0901)
12 reactions.
The model file names no subsystems; reactions are grouped by the subsystem or pathway that their identifiers have in BiGG, VMH, KEGG or MetaCyc, so a group may be only a fragment of its pathway.

- NADH + CO2 + 2-Oxobutyrate <-> NAD + D-erythro-3-Methylmalate in the cytosol. rxn00735 (EC 1.1.1.85), no gene assigned.
- H2O + Citraconate <-> D-erythro-3-Methylmalate in the cytosol. rxn02751, no gene assigned.
- Pyruvate + L-Valine <-> L-Alanine + 3-Methyl-2-oxobutanoate in the cytosol. L-Valine:pyruvate aminotransferase (EC 2.6.1.66), no gene assigned.
- D-Citramalate <-> H2O + Citraconate in the cytosol. (R)-2-Methylmalate hydro-lyase (EC 4.2.1.35), no gene assigned.
- 2-Isopropylmalate <-> H2O + 2-Isopropylmaleate in the cytosol. 2-Isopropylmalate hydro-lyase (EC 4.2.1.33), no gene assigned.
- 3-Isopropylmalate <-> H2O + 2-Isopropylmaleate in the cytosol. 3-Isopropylmalate hydro-lyase (EC 4.2.1.33), no gene assigned.
- NAD + 3-Isopropylmalate <-> NADH + H+ + 2-isopropyl-3-oxosuccinate in the cytosol. 3-Isopropylmalate:NAD+ oxidoreductase (EC 1.1.1.85), no gene assigned.
- NADPH + H+ + 2-Oxo-3-hydroxyisovalerate -> NADP + 2,3-Dihydroxy-isovalerate in the cytosol. (R)-2,3-Dihydroxy-3-methylbutanoate:NADP+ oxidoreductase (EC 1.1.1.86), no gene assigned.
- Pyruvate + H+ + 2-Oxobutyrate -> CO2 + 2-Aceto-2-hydroxybutanoate in the cytosol. 2-aceto-2-hydroxybutanoate synthase (EC 4.1.3.18), no gene assigned.
- 2-Aceto-2-hydroxybutanoate <-> (R)-3-Hydroxy-3-methyl-2-oxopentanoate in the cytosol. (S)-2-Aceto-2-hydroxybutanoate:NADP+ oxidoreductase (isomerizing) (EC 1.1.1.86, 5.4.99.3), no gene assigned.
- NADPH + H+ + (R)-3-Hydroxy-3-methyl-2-oxopentanoate -> NADP + 2,3-Dihydroxy-3-methylvalerate in the cytosol. (R)-2,3-Dihydroxy-3-methylpentanoate:NADP+ oxidoreductase (EC 1.1.1.86), no gene assigned.
- 2,3-Dihydroxy-3-methylvalerate -> H2O + 3MOP in the cytosol. (R)-2,3-Dihydroxy-3-methylpentanoate hydro-lyase (EC 4.2.1.9), no gene assigned.